Pathway: Proteasome - Candida dubliniensis
KEGG pathway cdu03050
Organism: Candida dubliniensis (Eukaryotes > Fungi > Ascomycetes > Pichiomycetes)
Genes are placed on KEGG's reference pathway by orthology. The organism may not use every step.
Class: Genetic Information Processing > Folding, sorting and degradation

Genes:
  CD36_03310: 26S proteasome regulatory subunit, putative [K03033]
  CD36_10460: 26S proteasome non-ATPase, regulatory subunit, putative [K06693]
  CD36_54980: proteasome non-ATPase subunit, putative [K03035]
  CD36_43530: 26S proteasome regulatory subunit, putative [K03036]
  CD36_34400: 26S proteasome regulatory subunit, putative [K03037]
  CD36_51880: proteasome regulatory subunit, putative [K03038]
  CD36_16180: 26S proteasome regulatory subunit rpn9, putative [K03039]
  CD36_53050: proteasome regulatory subunit, putative [K03030]
  CD36_23110: 26S proteasome regulatory subunit, putative [K03031]
  CD36_46350: 26S proteasome complex subunit, putative [K10881]
  CD36_20550: 26S proteasome 19S regulatory particle non-ATPase subunit, putative [K03029]
  CD36_12340: 26S proteasome regulatory subunit, putative [K03028]
  CD36_11280: 26S proteasome regulatory subunit, putative [K03032]
  CD36_03990: hypothetical protein [K06691]
  CD36_04980: 26S proteasome regulatory subunit 7, putative [K03061]
  CD36_80260: 26S protease regulatory subunit, putative [K03062]
  CD36_22950: 26S protease regulatory subunit, putative [K03066]
  CD36_29280: 26S protease subunit, putative [K03064]
  CD36_46340: 26S proteasome regulatory subunit, putative [K03065]
  CD36_17830: 26S protease regulatory subunit 6b homolog, putative [K03063]
  CD36_22220: bleomycin resistance protein, putative [K06699]
  CD36_80700: alpha subunit of the 20S core complex of the 26S proteasome, putative [K02730; EC 3.4.25.1]
  CD36_34685: proteasome component, putative [K02726; EC 3.4.25.1]
  CD36_83530: proteasome subunit, putative [K02728; EC 3.4.25.1]
  CD36_29910: proteasome component, putative [K02731; EC 3.4.25.1]
  CD36_32290: proteasome subunit, putative [K02729; EC 3.4.25.1]
  CD36_73690: macropain subunit, putative [K02725; EC 3.4.25.1]
  CD36_71300: 20S proteasome component, putative [K02727; EC 3.4.25.1]
  CD36_85530: proteasome subunit, putative [K02738; EC 3.4.25.1]
  CD36_35260: multicatalytic endopeptidase complex subunit, putative [K02739; EC 3.4.25.1]
  CD36_73040: macropain subunit, putative [K02735; EC 3.4.25.1]
  CD36_54910: proteasome subunit, putative [K02734; EC 3.4.25.1]
  CD36_21120: macropain subunit, putative [K02737; EC 3.4.25.1]
  CD36_42350: proteasome component, putative [K02732; EC 3.4.25.1]
  CD36_52050: proteasome beta-type subunit, putative [K02736; EC 3.4.25.1]
  CD36_46160: proteasome maturation factor, putative [K11599]
